Pathway: Peroxisome - Comamonas sediminis
KEGG pathway csen04146
Organism: Comamonas sediminis (Prokaryotes > Bacteria > Betaproteobacteria > Comamonas)
Genes are placed on KEGG's reference pathway by orthology. The organism may not use every step.
Class: Cellular Processes > Transport and catabolism

Genes
- ACQYWY_13285: CaiB/BaiF CoA transferase family protein [K01796; EC 5.1.99.4]
- ACQYWY_05545: AMP-dependent synthetase/ligase [K01897; EC 6.2.1.3]
- ACQYWY_06655: AMP-binding protein [K01897; EC 6.2.1.3]
- ACQYWY_09060: AMP-binding protein [K01897; EC 6.2.1.3]
- ACQYWY_13240: AMP-binding protein [K01897; EC 6.2.1.3]
- ACQYWY_15545: class I adenylate-forming enzyme family protein [K01897; EC 6.2.1.3]
- ACQYWY_17585: AMP-binding protein [K01897; EC 6.2.1.3]
- ACQYWY_17950: AMP-dependent synthetase/ligase [K01897; EC 6.2.1.3]
- ACQYWY_08845: malonyl-CoA decarboxylase [K01578; EC 4.1.1.9]
- icd (ACQYWY_02675): (GenBank) NADP-dependent isocitrate dehydrogenase [K00031; EC 1.1.1.42]
- ACQYWY_04620: NADP-dependent isocitrate dehydrogenase [K00031; EC 1.1.1.42]
- ACQYWY_00380: hydroxymethylglutaryl-CoA lyase [K01640; EC 4.1.3.4]
- ACQYWY_09055: hydroxymethylglutaryl-CoA lyase [K01640; EC 4.1.3.4]
- ACQYWY_12180: hydroxymethylglutaryl-CoA lyase [K01640; EC 4.1.3.4]
- ACQYWY_01130: catalase [K03781; EC 1.11.1.6]
- ACQYWY_09180: catalase [K03781; EC 1.11.1.6]
- ACQYWY_03260: superoxide dismutase family protein [K04565; EC 1.15.1.1]
- ACQYWY_02345: superoxide dismutase [K04564; EC 1.15.1.1]
- ACQYWY_19305: superoxide dismutase [K04564; EC 1.15.1.1]
